Organism: Secale cereale
Source: MapMan bin assignment (PLAZA 5.0)

Component Pex2 (1):
GWHGASIY039408

Component Pex10 (1):
GWHGASIY007368

MapMan bin: Protein translocation > peroxisome > importomer translocation system > receptor polyubiquitination system
Identifier: 23.4.1.4
Parent bin: Protein translocation > peroxisome > importomer translocation system
Child terms with annotated genes: Protein translocation > peroxisome > importomer translocation system > receptor polyubiquitination system > component Pex2 (1); Protein translocation > peroxisome > importomer translocation system > receptor polyubiquitination system > component Pex10 (1)
